Organism: Solanum lycopersicum
Source: MapMan bin assignment (PLAZA 5.0)

Pentakisphosphate (2):
- LOC101263310 (inositol-pentakisphosphate 2-kinase)
- Solyc12g042120.3

Polyphosphate multikinase (2):
LOC101247600, LOC101253363

Polyphosphate (7):
LOC101262094, Solyc12g088200.3, LOC101248031, LOC101265624, LOC101262540, LOC101262819, LOC101246342

Trisphosphate (1):
LOC101258977

Bifunctional pyrophosphate phosphatase (3):
- LOC101261282 (inositol hexakisphosphate and diphosphoinositol-pentakisphosphate kinase VIP2)
- Solyc03g058950.3
- Solyc03g058960.1

MapMan bin: Multi-process regulation > phosphatidylinositol and inositol phosphate system > biosynthesis > inositol phosphate kinase activities
Identifier: 27.5.1.5
Parent bin: Multi-process regulation > phosphatidylinositol and inositol phosphate system > biosynthesis
Child terms with annotated genes: Multi-process regulation > phosphatidylinositol and inositol phosphate system > biosynthesis > inositol phosphate kinase activities > inositol pentakisphosphate kinase (IPK1) (2); Multi-process regulation > phosphatidylinositol and inositol phosphate system > biosynthesis > inositol phosphate kinase activities > inositol polyphosphate multikinase (IPK2) (2); Multi-process regulation > phosphatidylinositol and inositol phosphate system > biosynthesis > inositol phosphate kinase activities > inositol polyphosphate kinase (ITPK) (7); Multi-process regulation > phosphatidylinositol and inositol phosphate system > biosynthesis > inositol phosphate kinase activities > inositol trisphosphate kinase (ITPK4) (1); Multi-process regulation > phosphatidylinositol and inositol phosphate system > biosynthesis > inositol phosphate kinase activities > bifunctional inositol pyrophosphate kinase and phosphatase (VIP) (3)
